A KEGG organism pathway
Organism: Sulfobacillus acidophilus TPY (Prokaryotes > Bacteria > Clostridia > Sulfobacillus)
Projected from a reference pathway through KEGG orthologs, so not all of it need apply to this organism.

Reactions
  L-Selenocysteine => L-Alanine + Hydrogen selenide. L-Selenocysteine + Reduced acceptor <=> Hydrogen selenide + L-Alanine + Acceptor (R03599, EC 4.4.1.16). Catalysed by cysteine desulfurase / selenocysteine lyase: sufS (TPY_3319).
  Hydrogen selenide => Selenophosphoric acid. ATP + Hydrogen selenide + H2O <=> AMP + Selenophosphoric acid + Orthophosphate (R03595, EC 2.7.9.3). Catalysed by selenide, water dikinase: selD (TPY_3492).
  L-Seryl-tRNA(Sec) + Selenophosphoric acid => L-Selenocysteinyl-tRNA(Sec). L-Seryl-tRNA(Sec) + Selenophosphoric acid <=> L-Selenocysteinyl-tRNA(Sec) + Orthophosphate (R08219, EC 2.9.1.1). Catalysed by L-seryl-tRNA(Ser) seleniumtransferase: selA (TPY_3575).
  Selenate => Adenylyl selenate. ATP + Selenate <=> Diphosphate + Adenylyl selenate (R04929, EC 2.7.7.4). Catalysed by sulfate adenylyltransferase: met3 (TPY_0737), met3 (TPY_2303).
  L-Selenocysteine => L-Selenocystathionine. O-Phosphorylhomoserine + L-Selenocysteine <=> L-Selenocystathionine + Orthophosphate (R04944, EC 2.5.1.48). Catalysed by cystathionine gamma-synthase: metZ (TPY_2985).
  L-Selenocystathionine => Selenohomocysteine. L-Selenocystathionine + H2O <=> Selenohomocysteine + Ammonia + Pyruvate (R04941, EC 4.4.1.13). Catalysed by cysteine-S-conjugate beta-lyase: metC (TPY_1266).
  Selenohomocysteine => L-Selenomethionine. Selenohomocysteine + 5-Methyltetrahydropteroyltri-L-glutamate <=> L-Selenomethionine + Tetrahydropteroyltri-L-glutamate (R09365, EC 2.1.1.13, 2.1.1.14). Catalysed by 5-methyltetrahydropteroyltriglutamate--homocysteine methyltransferase: metE (TPY_2938), metE (TPY_2939); methionine synthase / methylenetetrahydrofolate reductase (NADH): mmuM (TPY_2937).
  L-Selenomethionine => Selenomethionyl-tRNA(Met). ATP + L-Selenomethionine + tRNA(Met) <=> AMP + Diphosphate + Selenomethionyl-tRNA(Met) (R04773, EC 6.1.1.10). Catalysed by methionyl-tRNA synthetase: metG (TPY_0178).
  L-Selenocysteine => L-Selenocystathionine. O-Succinyl-L-homoserine + L-Selenocysteine <=> L-Selenocystathionine + Succinate (R04946, EC 2.5.1.48). Catalysed by cystathionine gamma-synthase: metZ.
  Selenite => Hydrogen selenide. Hydrogen selenide + 3 NADP+ + 3 H2O <=> Selenite + 3 NADPH + 5 H+ (R03596, EC 1.8.1.9). Catalysed by thioredoxin reductase (NADPH): trxB (TPY_1104), TPY_2627, TPY_3758.
  Methylselenic acid => Methaneselenol. 2 NADPH + 2 H+ + Methylselenic acid <=> 2 NADP+ + 2 H2O + Methaneselenol (R09372, EC 1.8.1.9). Catalysed by thioredoxin reductase (NADPH): trxB, TPY_2627, TPY_3758.

The pathway described above: Selenocompound metabolism - Sulfobacillus acidophilus TPY
KEGG pathway say00450
Class: Metabolism > Metabolism of other amino acids
